5-phospho-alpha-D-ribose 1-diphosphate biosynthesis in Streptobacillus moniliformis DSM 12112

Class: Metabolic intermediate biosynthesis. Proteins placed by automatic annotation (unreviewed entries).

Sub-pathway: 5-phospho-alpha-D-ribose 1-diphosphate from D-ribose 5-phosphate (route I)
Step 1 of 1: ribose-phosphate diphosphokinase (EC 2.7.6.1). Genes: prs (Smon_1439, D1AVW2)
  D-ribose 5-phosphate + ATP = 5-phospho-alpha-D-ribose 1-diphosphate + AMP + H(+) [RHEA:15609]
